Pentose phosphate pathway in Fusarium fujikuroi IMI 58289

Class: Carbohydrate degradation. Proteins placed by automatic annotation (unreviewed entries).

Sub-pathway: D-ribose 5-phosphate from D-ribulose 5-phosphate (non-oxidative stage)
Step 1 of 1: ribose-5-phosphate isomerase (EC 5.3.1.6). Genes: FFUJ_07808 (S0E3J0)
  aldehydo-D-ribose 5-phosphate = D-ribulose 5-phosphate [RHEA:14657]

Sub-pathway: D-glyceraldehyde 3-phosphate and beta-D-fructose 6-phosphate from D-ribose 5-phosphate and D-xylulose 5-phosphate (non-oxidative stage)
Step 2 of 3: transaldolase (EC 2.2.1.2). Genes: FFUJ_02364 (S0DSK4), FFUJ_06237 (S0E818)
  D-sedoheptulose 7-phosphate + D-glyceraldehyde 3-phosphate = D-erythrose 4-phosphate + beta-D-fructose 6-phosphate [RHEA:17053]

Sub-pathway: D-ribulose 5-phosphate from D-glucose 6-phosphate (oxidative stage)
Step 1 of 3: glucose-6-phosphate dehydrogenase (NADP(+)) (EC 1.1.1.49); glucose-6-phosphate dehydrogenase [NAD(P)(+)] (EC 1.1.1.363). Genes: FFUJ_01475 (S0DIN5)
  D-glucose 6-phosphate + NADP(+) = 6-phospho-D-glucono-1,5-lactone + NADPH + H(+) [RHEA:15841]
Step 2 of 3: 6-phosphogluconolactonase (EC 3.1.1.31). Genes: FFUJ_02823 (S0DTT2)
  6-phospho-D-glucono-1,5-lactone + H2O = 6-phospho-D-gluconate + H(+) [RHEA:12556]
Step 3 of 3: phosphogluconate dehydrogenase (NADP(+)-dependent, decarboxylating) (EC 1.1.1.44). Genes: FFUJ_01299 (S0DM58), FFUJ_05280 (S0DX63), FFUJ_11978 (S0EM72)
  6-phospho-D-gluconate + NADP(+) = D-ribulose 5-phosphate + CO2 + NADPH [RHEA:10116]

Sub-pathway: D-xylulose 5-phosphate from D-ribulose 5-phosphate (non-oxidative stage)
Step 1 of 1: ribulose-phosphate 3-epimerase (EC 5.1.3.1). Genes: FFUJ_01002 (S0DIW6)
  D-ribulose 5-phosphate = D-xylulose 5-phosphate [RHEA:13677]
